EMBL GEMs Carboxydothermus pertinax Ug1: Threonine and Lysine Metabolism
Organism: Carboxydothermus pertinax Ug1
14 reactions and 14 genes.
The model file names no subsystems; reactions are grouped by the subsystem or pathway that their identifiers have in BiGG, VMH, KEGG or MetaCyc, so a group may be only a fragment of its pathway.

1. Aspartate kinase (ASPK), EC 2.7.2.4
   L-Aspartate + ATP <-> 4-Phospho-L-aspartate + ADP  (cytosol)
   Genes: WP_075858771.1 or WP_075859552.1

2. Aspartate-semialdehyde dehydrogenase (ASAD), EC 1.2.1.11
   L-Aspartate 4-semialdehyde + NADP+ + Phosphate <-> 4-Phospho-L-aspartate + H+ + NADPH  (cytosol)
   Genes: WP_088775900.1

3. L-allo-threonine dehydrogenase (ATHRDHr), EC 1.1.1.381
   L-Allo-threonine + NADP+ <-> L-2-Amino-3-oxobutanoate + H+ + NADPH  (cytosol)

4. Homoserine dehydrogenase (NADPH) (HSDy), EC 1.1.1.3
   L-Homoserine + NADP+ <-> L-Aspartate 4-semialdehyde + H+ + NADPH  (cytosol)
   Genes: WP_075858774.1

5. Dihydrodipicolinate synthase (DHDPS)
   L-Aspartate 4-semialdehyde + Pyruvate -> 2,3-Dihydrodipicolinate + H+ + 2 H2O  (cytosol)
   Genes: WP_075859553.1

6. Dihydrodipicolinate reductase (NADPH) (DHDPRy), EC 1.3.1.26
   2,3-Dihydrodipicolinate + H+ + NADPH -> NADP+ + 2,3,4,5-Tetrahydrodipicolinate  (cytosol)
   Genes: WP_075859548.1

7. Tetrahydrodipicolinate succinylase (THDPS), EC 2.3.1.117
   H2O + Succinyl-CoA + 2,3,4,5-Tetrahydrodipicolinate -> CoA + N-Succinyl-2-L-amino-6-oxoheptanedioate  (cytosol)

8. Succinyldiaminopimelate transaminase (SDPTA), EC 2.6.1.17
   2-Oxoglutarate + N-Succinyl-LL-2,6-diaminoheptanedioate <-> L-Glutamate + N-Succinyl-2-L-amino-6-oxoheptanedioate  (cytosol)
   Genes: WP_075859570.1 or WP_075860121.1

9. Homoserine kinase (HSK), EC 2.7.1.39
   ATP + L-Homoserine -> ADP + H+ + O-Phospho-L-homoserine  (cytosol)
   Genes: WP_075858772.1

10. Threonine synthase (THRS), EC 4.2.3.1
   H2O + O-Phospho-L-homoserine -> Phosphate + L-Threonine  (cytosol)
   Genes: WP_075858773.1

11. Succinyl-diaminopimelate desuccinylase (SDPDS), EC 3.5.1.18
   H2O + N-Succinyl-LL-2,6-diaminoheptanedioate -> LL-2,6-Diaminoheptanedioate + Succinate  (cytosol)
   Genes: WP_075858182.1

12. Diaminopimelate epimerase (DAPE), EC 5.1.1.7
   LL-2,6-Diaminoheptanedioate <-> Meso-2,6-Diaminoheptanedioate  (cytosol)
   Genes: WP_075860122.1

13. Diaminopimelate decarboxylase (DAPDC), EC 4.1.1.20
   Meso-2,6-Diaminoheptanedioate + H+ -> CO2 + L-Lysine  (cytosol)
   Genes: WP_075858812.1

14. Lysine decarboxylase (LYSDC), EC 4.1.1.18
   H+ + L-Lysine -> 1,5-Diaminopentane + CO2  (cytosol)
   Genes: WP_075859388.1